MapMan bin: Protein modification > phosphorylation > protein dual-specifity phosphatase families > MAP-kinase phosphatase
Species: Quercus lobata
Database: MapMan bin assignment (PLAZA 5.0)
Identifier: 18.4.27.1
Parent bin: Protein modification > phosphorylation > protein dual-specifity phosphatase families

Genes assigned to this bin (6):
QL06p004131, QL08p058018, QL07p011359, IBR5, LOC115964194, QL03p056871
